Organism: Daucus carota
Source: MapMan bin assignment (PLAZA 5.0)

Nodulin-26-like intrinsic protein (12):
DCAR_002095, DCAR_027966, DCAR_025376, DCAR_003970, DCAR_006482, DCAR_008738, DCAR_025576, DCAR_029982, DCAR_027164, DCAR_005175, DCAR_021454, DCAR_003972

Plasma membrane intrinsic protein (14):
DCAR_000619, DCAR_003175, DCAR_004627, DCAR_006062, DCAR_006439, DCAR_008388, DCAR_010136, DCAR_010137, DCAR_011794, DCAR_014981, DCAR_015532, DCAR_018810, DCAR_027550, DCAR_032140

Tonoplast intrinsic protein (13):
DCAR_023234 DCAR_007716 DCAR_006123 DCAR_009445 DCAR_008498 DCAR_020187 DCAR_002275 DCAR_011688 DCAR_004963 DCAR_018767 DCAR_006837 DCAR_027677 DCAR_007576

Small basic intrinsic protein (6):
DCAR_019901, DCAR_009669, DCAR_020629, DCAR_019902, DCAR_013699, DCAR_016943

X-intrinsic protein (2):
DCAR_003692 DCAR_024203

MapMan bin: Solute transport > channels > MIP family
Identifier: 24.3.1
Parent bin: Solute transport > channels
Child terms with annotated genes: Solute transport > channels > MIP family > Nodulin-26-like intrinsic protein (NIP) (12); Solute transport > channels > MIP family > plasma membrane intrinsic protein (PIP) (14); Solute transport > channels > MIP family > tonoplast intrinsic protein (TIP) (13); Solute transport > channels > MIP family > small basic intrinsic protein (SIP) (6); Solute transport > channels > MIP family > X-intrinsic protein (XIP) (2)
